UMP biosynthesis via salvage pathway in Staphylococcus shinii

Class: Pyrimidine metabolism. Proteins placed by automatic annotation (unreviewed entries).

Sub-pathway: UMP from uracil
Step 1 of 1: uracil phosphoribosyltransferase (EC 2.4.2.9). Genes: upp (BU112_04610, A0A060MEE8)
  UMP + diphosphate = 5-phospho-alpha-D-ribose 1-diphosphate + uracil [RHEA:13017]

Sub-pathway: UMP from uridine
Step 1 of 1: uridine/cytidine kinase (EC 2.7.1.48). Genes: udk (BU112_02885, A0A418II12)
  uridine + ATP = UMP + ADP + H(+) [RHEA:16825]
  cytidine + ATP = CMP + ADP + H(+) [RHEA:24674]
